Organism: Amycolatopsis saalfeldensis. Proteins placed by automatic annotation (unreviewed entries).

Sub-pathway: glycine from L-serine
Step 1 of 1: glycine hydroxymethyltransferase (EC 2.1.2.1). Genes: glyA (SAMN04489732_102548, A0A1H8TD26), glyA (SAMN04489732_1058, A0A1H8WA33), glyA (SAMN04489732_11681, A0A1H8YHA1)
  (6R)-5,10-methylene-5,6,7,8-tetrahydrofolate + glycine + H2O = (6S)-5,6,7,8-tetrahydrofolate + L-serine [RHEA:15481]

Pathway: glycine biosynthesis (amino-acid biosynthesis) in Amycolatopsis saalfeldensis.
